Organism: Homo sapiens
Evidence: text mining, prediction, high-throughput screens or automatic expansion of pathway diagrams; not curated as such by hand

Text-mined or predicted regulation:
Transcription factors without a cited paper, each regulates transcription of [this gene product]: CTCF [PAZAR, DoRothEA confidence D]

Target: TMSB4Y
Identifier: O14604
Protein name: Thymosin beta-4, Y-chromosomal